DUMP biosynthesis in Micromonospora robiginosa

Class: Pyrimidine metabolism. Proteins placed by automatic annotation (unreviewed entries).

Sub-pathway: dUMP from dCTP
Step 1 of 1: dCTP deaminase (dUMP-forming) (EC 3.5.4.30). Genes: dcd (H1D33_07360, A0A7L6BAM4)
  dCTP + 2 H2O = dUMP + NH4(+) + diphosphate [RHEA:19205]

Sub-pathway: dUMP from dCTP (dUTP route)
Step 2 of 2: dUTP diphosphatase (EC 3.6.1.23). Genes: dut (H1D33_14800, A0A7L6BDE5)
  dUTP + H2O = dUMP + diphosphate + H(+) [RHEA:10248]
